Nitrate reduction (assimilation) in Tuber magnatum

Class: Nitrogen metabolism. Proteins placed by automatic annotation (unreviewed entries).

Member: nitrite reductase [NAD(P)H] (EC 1.7.1.4); nitrite reductase (NADH) (EC 1.7.1.15). Genes: C7212DRAFT_291385 (A0A317T1C9)
  NH4(+) + 3 NAD(+) + 2 H2O = nitrite + 3 NADH + 5 H(+) [RHEA:24628]
  NH4(+) + 3 NADP(+) + 2 H2O = nitrite + 3 NADPH + 5 H(+) [RHEA:24632]
